Treacher Collins syndrome 1
Mus musculus, Rat Genome Database disease ontology annotations

A Treacher Collins syndrome that has material basis in heterozygous mutation in the 'treacle' gene (TCOF1) on chromosome 5q32.

Identifier: DOID:0080789
Synonyms: TCOF1-RELATED CONDITION; TCOF1-RELATED DISORDERS; TCS1
Parent terms: is a Treacher Collins syndrome
Evidence codes: ISO sequence orthology

Genes annotated directly (2):
- Tcof1 (treacle ribosome biogenesis factor 1): ISO from OMIM; ISO from ClinVar PMID:10982400
- Tgm1 (transglutaminase 1, K polypeptide): ISO from ClinVar PMID:16968736
